Entner-Doudoroff pathway in Mycetohabitans rhizoxinica HKI 454

Genome GCF_000198775.1 (Betaproteobacteria); 1 of 1 orthologous groups present.

- Eda, 2-keto-3-deoxy-6-phosphogluconate aldolase (COG0800; EC 4.1.2.14): RBRH_RS01665 (WP_173362426.1, 213 aa)
